Galactose metabolism in Sinorhizobium medicae WSM419

Class: Carbohydrate metabolism. Proteins placed by automatic annotation (unreviewed entries).

Member: UDP-glucose 4-epimerase (EC 5.1.3.2). Genes: Smed_0168 (A6U5U7), Smed_3672 (A6UFQ5), Smed_4942 (A6UJ94), Smed_4998 (A6UJE9)
  UDP-alpha-D-glucose = UDP-alpha-D-galactose [RHEA:22168]
